Organism: Rattus norvegicus (translated from human by orthology)
Modification: phosphorylation

Substrates and sites (the sources may list a subunit or partner of the modifying enzyme):
Anxa2: Tyr24 [PhosphoSite, REACH, SIGNOR, Sparser; PMID 33941853]
Cbl: Tyr699 [HPRD, KEA, PhosphoSite, phosphoELM; PMID 10829062, 11239464, 11994282, 11997497, 12522270, 9102067, 9525940, 9890970]
Dpysl2: Tyr479 [PhosphoSite]
Erbb2: Tyr879 [PhosphoSite]
Ets1: Tyr283 [PhosphoSite, REACH; PMID 28474232]
Glo1: Tyr136 [SIGNOR; PMID 34838714]
Nphs1: Tyr1204 [PhosphoSite]
Prkcd: Tyr311 [NCI-PID, PhosphoSite; PMID 10319993]; Tyr332 [PhosphoSite]
Ptk2: Tyr861 [PhosphoSite, REACH; PMID 25868388]; Tyr928 [PhosphoSite, REACH; PMID 25868388]
XP+006230684: Tyr421 [PhosphoNetworks, PhosphoSite]; Tyr466 [PhosphoSite]
Yes1: Tyr32 [KEA; PMID 9058199]; Tyr424 [HPRD, KEA, PhosphoSite, SIGNOR, phosphoELM; PMID 18669648, 18691976, 18707149, 19651622, 9794236, 16094384, 17192257]

Enzyme: A0A8J8XNH3